A KEGG organism pathway
Organism: Hyphomonas neptunium (Prokaryotes > Bacteria > Alphaproteobacteria > Hyphomonas)
The steps and any description are KEGG's general ones. This genome's genes are matched to them by orthology.

[Genes]
HNE_0393: D-alanine--D-alanine ligase [K01921; EC 6.3.2.4]
alr1 (HNE_0725): alanine racemase [K01775; EC 5.1.1.1]
alr2 (HNE_2417): alanine racemase [K01775; EC 5.1.1.1]
murF (HNE_3028): UDP-N-acetylmuramoyl-tripeptide--D-alanyl-D-alanine ligase [K01929; EC 6.3.2.10]
mraY (HNE_3027): phospho-N-acetylmuramoyl-pentapeptide-transferase [K01000; EC 2.7.8.13]
murG (HNE_3024): undecaprenyldiphospho-muramoylpentapeptide beta-N-acetylglucosaminyltransferase [K02563; EC 2.4.1.227]

This pathway is Vancomycin resistance - Hyphomonas neptunium.
KEGG pathway hne01502
Class: Human Diseases > Drug resistance: antimicrobial
